Valine, leucine and isoleucine degradation in Caldanaerobacter subterraneus subsp tengcongensis MB4
Subsystem of EMBL GEMs Caldanaerobacter subterraneus subsp tengcongensis MB4, a genome-scale metabolic model of Caldanaerobacter subterraneus subsp tengcongensis MB4. It holds 3 reactions and 1 gene.
The model file names no subsystems; reactions are grouped by the subsystem or pathway that their identifiers have in BiGG, VMH, KEGG or MetaCyc, so a group may be only a fragment of its pathway.

1. 2 Methylprop 2 enoyl CoA  2 Methylbut 2 enoyl CoA, EC 4.2.1.17
   H2O + Trans-2-Methylbut-2-enoyl-CoA <-> (S)-3-Hydroxy-2-methylbutyryl-CoA  (cytosol)

2. 3 hydroxyacyl CoA dehydrogenase  2 Methylacetoacetyl CoA, EC 1.1.1.35
   NAD+ + (S)-3-Hydroxy-2-methylbutyryl-CoA <-> H+ + NADH + 2-Methyl-3-acetoacetyl-CoA  (cytosol)

3. 2-Methylacetyl-CoA thiolase, EC 2.3.1.9
   CoA + 2-Methyl-3-acetoacetyl-CoA -> Acetyl-CoA + Propanoyl-CoA  (cytosol)
   Genes: WP_011024972.1